FMN biosynthesis in Leishmania major

Class: Cofactor biosynthesis. Proteins placed by automatic annotation (unreviewed entries).

Other members. Genes: LMJF_35_3160 (E9AFE0)
